Pathway: RNA degradation - Pectobacterium wasabiae
KEGG pathway pws03018
Organism: Pectobacterium wasabiae (Prokaryotes > Bacteria > Enterobacteria > Pectobacterium)
Genes are placed on KEGG's reference pathway by orthology. The organism may not use every step.
Class: Genetic Information Processing > Folding, sorting and degradation

The correct processing, quality control and turnover of cellular RNA molecules are critical to many aspects in the expression of genetic information. In eukaryotes, two major pathways of mRNA decay exist and both pathways are initiated by poly(A) shortening of the mRNA. In the 5' to 3' pathway, this is followed by decapping which then permits the 5' to 3' exonucleolytic degradation of transcripts. In the 3' to 5' pathway, the exosome, a large multisubunit complex, plays a key role. The exosome exists in archaeal cells, too. In bacteria, endoribonuclease E, a key enzyme involved in RNA decay and processing, organizes a protein complex called degradosome. RNase E or R interacts with the phosphate-dependent exoribonuclease polynucleotide phosphorylase, DEAD-box helicases, and additional factors in the RNA-degrading complex.

Genes
* A7983_01645: RNA degradosome polyphosphate kinase [K00937; EC 2.7.4.1]
* A7983_02490: polynucleotide adenylyltransferase [K00970; EC 2.7.7.19]
* A7983_02830: phosphopyruvate hydratase [K01689; EC 4.2.1.11]
* A7983_03105: ribonuclease R [K12573; EC 3.1.13.1]
* A7983_04645: RNA chaperone Hfq [K03666]
* A7983_05895: ATP-dependent DNA helicase RecQ [K03654; EC 5.6.2.4]
* A7983_06160: transcription termination factor Rho [K03628]
* A7983_06170: ATP-dependent RNA helicase RhlB [K03732; EC 5.6.2.7]
* A7983_06795: 6-phosphofructokinase [K00850; EC 2.7.1.11]
* A7983_11010: chaperonin GroL [K04077; EC 5.6.1.7]
* A7983_11555: polyribonucleotide nucleotidyltransferase [K00962; EC 2.7.7.8]
* A7983_11565: DEAD/DEAH family ATP-dependent RNA helicase [K05592; EC 5.6.2.7]
* A7983_16155: ATP-dependent RNA helicase RhlE [K11927; EC 5.6.2.7]
* A7983_21805: ribonuclease E [K08300; EC 3.1.26.12]
